methylerythritol phosphate pathway I

Organism: Zea mays CML333
Source: MaizeGDB_E2P2_CML333 E2P2 pathway table (computationally predicted pathway/genome database)
The source copy stores no step order; order and directions below are inferred from shared metabolites.

Identifier: NONMEVIPP-PWY
Synonyms: nonmevalonate isopentenyl diphosphate biosynthesis; methylerythritol phosphate degradation; MEP degradation; deoxyxylulose phosphate pathway; DOXP pathway; Rohmer pathway; isopentenyl diphosphate biosynthesis -- mevalonate-independent; nonmevalonate isoprenoid pathway; MEP pathway
Pathway class: Methylerythritol Phosphate Pathways
Linked pathways: 3-methylbut-3-en-1-yl diphosphate -> geranyl diphosphate biosynthesis -> Polyprenyl Biosynthesis; prenyl diphosphate -> geranyl diphosphate biosynthesis; D-glyceraldehyde 3-phosphate -> Glycolysis; pyruvate -> Glycolysis
Evidence in the reference record: experimental

Summary (from the reference record of this pathway):
General Information: The biosynthesis of isopentenyl diphosphate (IPP) occurs via two distinct routes: the mevalonate pathway I (MVA pathway) and the methylerythritol phosphate pathway I (MEP pathway, this pathway). In the former, IPP is synthesized from the condensation of three acetyl-CoA molecules; in contrast, in the MEP pathway IPP is synthesized via the condensation of pyruvate and D-glyceraldehyde 3-phosphate. For many years, the MVA pathway was considered to be the sole source of IPP in all living organisms, however, several inconsistencies led to the discovery of the MEP pathway in bacteria and plants. In plants the MVA pathway is located in the cytosol whilst the MEP pathway is found in plastids. In addition to the plastids of plants, the MEP pathway is present in many bacteria. However, it is not present in mammals.

Reaction steps:
1. H+ + pyruvate + D-glyceraldehyde 3-phosphate => 1-deoxy-D-xylulose 5-phosphate + CO2 (EC 2.2.1.7; DXS-RXN)
   enzyme: 1-deoxy-D-xylulose-5-phosphate synthase, encoded by Zm00026ab290870, Zm00026ab305370, Zm00026ab380270
2. 1-deoxy-D-xylulose 5-phosphate + NADPH + H+ => 2-C-methyl-D-erythritol 4-phosphate + NADP+ (EC 1.1.1.267; DXPREDISOM-RXN)
   enzyme: 1-deoxy-D-xylulose-5-phosphate reductoisomerase, encoded by Zm00026ab049100, Zm00026ab126980, Zm00026ab305370, Zm00026ab337850
3. H+ + 2-C-methyl-D-erythritol 4-phosphate + CTP => 4-(cytidine 5'-diphospho)-2-C-methyl-D-erythritol + diphosphate (EC 2.7.7.60; 2.7.7.60-RXN)
   enzyme: 2-C-methyl-D-erythritol 4-phosphate cytidylyltransferase, encoded by Zm00026ab146290, Zm00026ab368760
4. 4-(cytidine 5'-diphospho)-2-C-methyl-D-erythritol + ATP => H+ + 2-phospho-4-(cytidine 5'-diphospho)-2-C-methyl-D-erythritol + ADP (EC 2.7.1.148; 2.7.1.148-RXN)
   enzyme: 4-(cytidine 5'-diphospho)-2-C-methyl-D-erythritol kinase, encoded by Zm00026ab151390
5. 2-phospho-4-(cytidine 5'-diphospho)-2-C-methyl-D-erythritol => 2-C-methyl-D-erythritol-2,4-cyclodiphosphate + CMP (EC 4.6.1.12; RXN0-302)
   enzyme: 2-C-methyl-D-erythritol 2,4-cyclodiphosphate synthase, encoded by Zm00026ab006870, Zm00026ab071340, Zm00026ab106350, Zm00026ab189070
6. (E)-4-hydroxy-3-methylbut-2-en-1-yl diphosphate + 2 reduced ferredoxin [iron-sulfur] cluster + 2 H+ => prenyl diphosphate + 2 oxidized ferredoxin [iron-sulfur] cluster + H2O (EC 1.17.7.4; RXN0-884)
   enzyme: 4-hydroxy-3-methylbut-2-enyl diphosphate reductase, encoded by Zm00026ab056500
7. prenyl diphosphate <=> 3-methylbut-3-en-1-yl diphosphate (EC 5.3.3.2; IPPISOM-RXN)
   enzyme: isopentenyl-diphosphate Delta-isomerase, encoded by Zm00026ab194640, Zm00026ab291130, Zm00026ab327350, Zm00026ab352800

Genes (18): Zm00026ab290870, Zm00026ab305370, Zm00026ab380270, Zm00026ab049100, Zm00026ab126980, Zm00026ab337850, Zm00026ab146290, Zm00026ab368760, Zm00026ab151390, Zm00026ab006870, Zm00026ab071340, Zm00026ab106350, Zm00026ab189070, Zm00026ab056500, Zm00026ab194640, Zm00026ab291130, Zm00026ab327350, Zm00026ab352800
